Erythritol degradation in Altererythrobacter xiamenensis

Class: Carbohydrate metabolism. Proteins placed by automatic annotation (unreviewed entries).

Member: L-erythrulose-1-phosphate isomerase (EC 5.3.1.33). Genes: tpiA (SAMN06297468_2779, A0A1Y6FQ01)
  L-erythrulose 1-phosphate = D-erythrulose 4-phosphate [RHEA:49588]
